Urea degradation in Micromonospora arborensis

Class: Nitrogen metabolism. Proteins placed by automatic annotation (unreviewed entries).

Sub-pathway: CO(2) and NH(3) from urea (urease route)
Step 1 of 1: urease (EC 3.5.1.5). Genes: ureB (C7C45_13075, A0A318NK03), ureC (C7C45_13080, A0A318NK27), ureA (C7C45_13070, A0A318NK72)
  urea + 2 H2O + H(+) = hydrogencarbonate + 2 NH4(+) [RHEA:20557]
